One subsystem of AGORA2 Lactobacillus rodentium DSM 24759, a genome-scale metabolic model of Lactobacillus rodentium DSM 24759, version 2.01: 12 reactions.
Reactions are grouped by the subsystem they have in other AGORA2 strains.

reaction | equation | compartment | EC | gene rule | PMID
Hydroxybenzoate octaprenyltransferase | 4-hydroxybenzoate + all-trans-Octaprenyl diphosphate => 3-Octaprenyl-4-hydroxybenzoate + Diphosphate | cytoplasm | 2.5.1.39 | - | -
Octaprenyl-hydroxybenzoate decarboxylase | 3-Octaprenyl-4-hydroxybenzoate + H+ => 2-Octaprenylphenol + CO2 | cytoplasm | 4.1.1.- | - | -
2-Octaprenylphenol hydroxylase (anaerobic) | 2-Octaprenylphenol + 2 ATP + 3 H2O + NAD+ => 2-Octaprenyl-6-hydroxyphenol + 2 ADP + 3 H+ + NADH + 2 phosphate | cytoplasm | - | - | -
2-octaprenyl-6-hydroxyphenol methylase | 2-Octaprenyl-6-hydroxyphenol + S-Adenosyl-L-methionine => 2-Octaprenyl-6-methoxyphenol + S-Adenosyl-L-homocysteine + H+ | cytoplasm | 2.1.1.222, 2.1.1.64 | - | -
2-octaprenyl-6-methoxyphenol hydroxylase (anaerobic) | 2-Octaprenyl-6-methoxyphenol + 2 ATP + 3 H2O + NAD+ => 2-Octaprenyl-6-methoxy-1,4-benzoquinol + 2 ADP + 3 H+ + NADH + 2 phosphate | cytoplasm | 1.14.13.- | - | -
2-Octaprenyl-6-methoxy-benzoquinol methylase | 2-Octaprenyl-6-methoxy-1,4-benzoquinol + S-Adenosyl-L-methionine => 2-Octaprenyl-3-methyl-6-methoxy- 1,4-benzoquinol + S-Adenosyl-L-homocysteine + H+ | cytoplasm | 2.1.1.201 | - | -
2-Octaprenyl-3-methyl-6-methoxy-1,4-benzoquinol hydroxylase (anaerobic) | 2-Octaprenyl-3-methyl-6-methoxy- 1,4-benzoquinol + 2 ATP + 3 H2O + NAD+ => 2-Octaprenyl-3-methyl-5-hydroxy-6-methoxy-1,4-benzoquinol + 2 ADP + 3 H+ + NADH + 2 phosphate | cytoplasm | 1.14.13.- | - | -
3-Dimethylubiquinonol 3-methyltransferase | 2-Octaprenyl-3-methyl-5-hydroxy-6-methoxy-1,4-benzoquinol + S-Adenosyl-L-methionine => S-Adenosyl-L-homocysteine + H+ + Ubiquinol-8 | cytoplasm | 2.1.1.64 | - | -
S-adenosylmethione:2-demthylmenaquinone methyltransferase (menaquinone 7), reversed | S-Adenosyl-L-homocysteine + H+ + Menaquinone 7 => 2-Demethylmenaquinone 7 + S-Adenosyl-L-methionine | cytoplasm | 2.1.1.163 | - | -
1,4-dihydroxy-2-naphthoate polyprenyltransferase | 2-Demethylmenaquinone 7 + CO2 + NADH + Diphosphate => 1,4-Dihydroxy-2-naphthoate + all-trans-Heptaprenyl diphosphate + NAD+ | cytoplasm | 2.5.1.74 | - | -
1,4-dihydroxy-2-naphthoate octaprenyltransferase | 1,4-Dihydroxy-2-naphthoate + H+ + all-trans-Octaprenyl diphosphate => 2-Demethylmenaquinol 8 + CO2 + Diphosphate | cytoplasm | 2.5.1.74 | - | -
S-adenosylmethione:2-demthylmenaquinone methyltransferase (menaquinone 8) | 2-Demethylmenaquinone 8 + S-Adenosyl-L-methionine => S-Adenosyl-L-homocysteine + H+ + Menaquinone 8 | cytoplasm | - | - | -

Subsystem: Ubiquinone and other terpenoid-quinone biosynthesis